Organism: Rostratula benghalensis. Proteins placed by automatic annotation (unreviewed entries).

Sub-pathway: hypotaurine from L-cysteine
Step 1 of 2: cysteine dioxygenase (EC 1.13.11.20). Genes: Cdo1 (ROSBEN_R06764, A0A7L0D591)
  L-cysteine + O2 = 3-sulfino-L-alanine + H(+) [RHEA:20441]

Pathway: taurine biosynthesis (organosulfur biosynthesis) in Rostratula benghalensis.
